Gut microbiome atlas model msp_1607c: Alanine, aspartate and glutamate metabolism
Organism: unclassified Olsenella (metagenomic species pangenome msp_1607c)
9 reactions.
The model file names no subsystems; reactions are grouped by the subsystem or pathway that their identifiers have in BiGG, VMH, KEGG or MetaCyc, so a group may be only a fragment of its pathway.

- NADPH + NH3 + 2-Oxoglutarate + H+ → H2O + NADP + L-Glutamate in the cytosol. L-Glutamate:NADP+ oxidoreductase (deaminating) (EC 1.4.1.3, 1.4.1.4), no gene assigned.
- ATP + NH3 + L-Glutamate → ADP + Phosphate + L-Glutamine + H+ in the cytosol. L-Glutamate:ammonia ligase (ADP-forming) (EC 6.3.1.2), no gene assigned.
- NADPH + 2-Oxoglutarate + L-Glutamine + H+ → NADP + 2 L-Glutamate in the cytosol. L-Glutamate:NADP+ oxidoreductase (transaminating) (EC 1.4.1.13), no gene assigned.
- 2-Oxoglutarate + L-Alanine ⇌ Pyruvate + L-Glutamate in the cytosol. L-Alanine:2-oxoglutarate aminotransferase (EC 2.6.1.2), no gene assigned.
- 2-Oxoglutarate + L-Aspartate ⇌ L-Glutamate + Oxaloacetate in the cytosol. L-Aspartate:2-oxoglutarate aminotransferase (EC 2.6.1.1), no gene assigned.
- H2O + L-Glutamine → NH3 + L-Glutamate in the cytosol. L-Glutamine amidohydrolase (EC 3.5.1.2, 3.5.1.38, 6.3.5.5), no gene assigned.
- L-Glutamine + D-fructose-6-phosphate → L-Glutamate + D-Glucosamine phosphate in the cytosol. L-Glutamine:D-fructose-6-phosphate aminotransferase (hexose (EC 2.6.1.16), no gene assigned.
- ATP + L-Aspartate + Citrulline ⇌ PPi + AMP + L-Argininosuccinate in the cytosol. L-Citrulline:L-aspartate ligase (AMP-forming) (EC 6.3.4.5), no gene assigned.
- L-Argininosuccinate → L-Arginine + Fumarate in the cytosol. N-(L-Argininosuccinate) arginie-lyase (EC 4.3.2.1), no gene assigned.